Luteimonas sp. MC1572
=====================

Carbohydrate-active enzymes of this genome, by CAZy family (locus or protein name [GenBank protein]).
Taxonomy ID: 2799325
Lineage: cellular organisms; Bacteria; Pseudomonadati; Pseudomonadota; Gammaproteobacteria; Lysobacterales; Lysobacteraceae; Luteimonas; unclassified Luteimonas
Glycoside Hydrolases (GH) in 17 proteins; GlycosylTransferases (GT) in 44 proteins; Carbohydrate Esterases (CE) in 1 proteins; Carbohydrate-Binding Modules (CBM) in 8 proteins

GH1 (2): JGR64_10695 [QQO02636.1]; JGR64_07520 [QQO02081.1]
GH3 (1): JGR64_09210 (NagZ) [QQO02380.1]
GH23 (3): JGR64_09490 [QQO02427.1]; JGR64_01250 [QQO03436.1]; JGR64_03545 [QQO03852.1]
GH23+CBM50 (1): JGR64_05205 [QQO04149.1]
GH103 (2): JGR64_12185 (MltB) [QQO02905.1]; JGR64_00615 [QQO04439.1]
GH144 (1): JGR64_07565 [QQO02088.1]
GH186 (1): JGR64_12380 [QQO02940.1]
GHnc (3): JGR64_09725 [QQO04594.1]; JGR64_09310 (MltG) [QQO02398.1]; JGR64_12180 [QQO02904.1]
GHnc+CBM50+CBM50 (1): JGR64_13195 [QQO03090.1]
GT2 (14): JGR64_10950 [QQO02682.1]; JGR64_12630 [QQO02985.1]; JGR64_11205 [QQO02730.1]; JGR64_10660 [QQO02630.1]; JGR64_02300 [QQO03623.1]; JGR64_02365 [QQO03635.1]; JGR64_03460 [QQO03836.1]; JGR64_12375 (MdoH) [QQO04633.1]; JGR64_02400 [QQO03641.1]; JGR64_04955 [QQO04510.1]; JGR64_01795 [QQO04464.1]; JGR64_12620 [QQO02983.1]; JGR64_12940 [QQO03043.1]; JGR64_02815 [QQO03717.1]
GT2+GT2 (1): JGR64_02305 [QQO04471.1]
GT2+GTnc (1): JGR64_02325 [QQO03627.1]
GT4 (9): JGR64_11735 [QQO02820.1]; JGR64_05590 (fragment) [QQO04219.1]; JGR64_04995 [QQO04114.1]; JGR64_05620 [QQO04523.1]; JGR64_04935 [QQO04103.1]; JGR64_04965 [QQO04108.1]; JGR64_10705 [QQO02637.1]; JGR64_04515 [QQO04029.1]; JGR64_05585 [QQO04218.1]
GT9 (1): JGR64_09450 [QQO04591.1]
GT19 (1): JGR64_06225 (LpxB) [QQO04332.1]
GT28 (1): JGR64_02130 [QQO03592.1]
GT30 (1): JGR64_11720 (WaaA) [QQO02817.1]
GT41 (1): JGR64_10250 [QQO04601.1]
GT51 (4): JGR64_10655 (MrcB) [QQO02629.1]; JGR64_11420 [QQO02768.1]; JGR64_02810 (MtgA) [QQO03716.1]; JGR64_07470 (PbpC) [QQO02071.1]
GT84+GH189+GH94 (1): JGR64_03725 [QQO04492.1]
GT119 (2): JGR64_11065 (FtsW) [QQO02705.1]; JGR64_12190 (RodA) [QQO02906.1]
GT121 (2): JGR64_04960 [QQO04107.1]; JGR64_11730 [QQO02819.1]
GT122 (1): JGR64_05605 [QQO04221.1]
GTnc (3): JGR64_11210 [QQO02731.1]; JGR64_10955 [QQO02683.1]; JGR64_05595 [QQO04522.1]
CE11 (1): JGR64_11035 [QQO02699.1]
CBM13 (1): JGR64_12830 [QQO03022.1]
CBM50 (4): JGR64_04190 [QQO03971.1]; JGR64_13690 [QQO03181.1]; JGR64_12650 [QQO04636.1]; JGR64_10525 [QQO02607.1]
CBMnc (1): JGR64_07545 [QQO04554.1]